One subsystem of phaeogem Laminaria digitata MALE, a genome-scale metabolic model of Laminaria digitata: 3 reactions and 6 genes.

1. Nicotinate-nucleotide:dimethylbenzimidazole
   β-nicotinate D-ribonucleotide + 5,6-dimethylbenzimidazole => α-ribazole 5'-phosphate + nicotinate + H+  (cytosol)
   Genes: (L_digitata_M_contig151055_1_1 and L_digitata_M_contig58381_1_1 and L_digitata_M_contig107437_1_1) or (L_digitata_M_contig58381_1_1 and L_digitata_M_contig107437_1_1) or (L_digitata_M_contig107437_1_1) or (L_digitata_M_contig58381_1_1) or (L_digitata_M_contig151055_1_1)

2. adenosylcobyric acid:(R)-1-aminopropan-2-yl phosphate ligase
   ATP + adenosylcobyrate + (R)-1-amino-2-propanol O-2-phosphate => phosphate + H+ + ADP + adenosyl-cobinamide phosphate  (cytosol)
   Genes: L_digitata_M_contig68343_2_1

3. Adenosyl cobinamide phosphate guanyltransferase
   H+ + adenosyl-cobinamide phosphate + GTP => adenosylcobinamide-GDP + diphosphate  (cytosol)
   Genes: (L_digitata_M_contig94787_2_1) or (L_digitata_M_contig134608_1_1)

Subsystem: superpathway of adenosylcobalamin salvage from cobinamide II